Nucleotide metabolism > deoxynucleotides > biosynthesis > ribonucleoside-diphosphate reductase heterodimer > large subunit
Oryza sativa Japonica Group, MapMan bin assignment (MapMan store resource 541)

Identifier: 6.3.1.1.1
Parent bin: Nucleotide metabolism > deoxynucleotides > biosynthesis > ribonucleoside-diphosphate reductase heterodimer

Genes assigned to this bin (2):
- LOC4331059 (ribonucleoside-diphosphate reductase large subunit)
- LOC4340258 (ribonucleoside-diphosphate reductase large subunit)
